# Ribosome biogenesis in eukaryotes - Cherax quadricarinatus (Australian red claw crayfish)
KEGG pathway cqd03008
Organism: Cherax quadricarinatus (Australian red claw crayfish) (Eukaryotes > Animals > other Arthropods > Crustaceans)
Genes are placed on KEGG's reference pathway by orthology. The organism may not use every step.
Class: Genetic Information Processing > Translation

Ribosomes are the cellular factories responsible for making proteins. In eukaryotes, ribosome biogenesis involves the production and correct assembly of four rRNAs and about 80 ribosomal proteins. It requires hundreds of factors not present in the mature particle. In the absence of these proteins, ribosome biogenesis is stalled and cell growth is terminated even under optimal growth conditions. The primary pre-rRNA transcript is assembled into the 90S pre-ribosome, which contains both 40S and 60S assembly factors. Within this complex, the pre-rRNA is cleaved. pre-60S ribosomes are subjected to several sequential processing steps in the nucleoplasm involving numerous assembly intermediates before it is exported to the cytoplasm and matured into the 60S ribosomal subunit. The pre-40S ribosome is matured to the small ribosomal subunit in the cytoplasm by cleavage.

Genes
- CkIIbeta (128695872): casein kinase II subunit beta isoform X1 [K03115]
- CkIIalpha (128702150): casein kinase II subunit alpha isoform X1 [K03097; EC 2.7.11.1]
- Mat89Ba (128695620): nucleolar protein 6 [K14544]
- 128699418: ribosomal RNA-processing protein 7 homolog A [K14545]
- 128695699: WD repeat-containing protein 43 isoform X1 [K14546]
- l(3)72Dn (128689672): U3 small nucleolar RNA-associated protein 4 homolog [K14548]
- 128696746: U3 small nucleolar RNA-associated protein 15 homolog [K14549]
- l(2)k09022 (128698194): HEAT repeat-containing protein 1 isoform X1 [K14550]
- l(2)05287 (128693831): WD repeat-containing protein 75 [K14552]
- wcd (128687613): U3 small nucleolar RNA-associated protein 18 homolog isoform X1 [K14553]
- 128695579: WD repeat-containing protein 36 [K14554]
- 128684518: transducin beta-like protein 3 isoform X1 [K14555]
- 128687501: WD repeat-containing protein 3 isoform X1 [K14556]
- 128684346: periodic tryptophan protein 2 homolog [K14558]
- 128703320: U3 small nucleolar ribonucleoprotein protein MPP10 [K14559]
- 128689121: U3 small nucleolar ribonucleoprotein protein IMP3 [K14560]
- 128699416: U3 small nucleolar ribonucleoprotein protein IMP4 [K14561]
- Fib (128695935): rRNA 2'-O-methyltransferase fibrillarin isoform X2 [K14563; EC 2.1.1.-]
- Nop56 (128687967): nucleolar protein 56 [K14564]
- 128684367: nucleolar protein 58-like [K14565]
- Nop60B (128699895): H/ACA ribonucleoprotein complex subunit 4 [K11131; EC 5.4.99.-]
- NHP2 (128697423): H/ACA ribonucleoprotein complex subunit 2-like protein isoform X1 [K11129]
- Bka (128693699): rRNA-processing protein FCF1 homolog [K14566]
- 128697805: U3 small nucleolar RNA-associated protein 14 homolog A isoform X1 [K14567]
- 128693684: ribosomal RNA small subunit methyltransferase NEP1 [K14568; EC 2.1.1.260]
- 128689997: ribosome biogenesis protein BMS1 homolog isoform X1 [K14569]
- 128696337: LOW QUALITY PROTEIN: RNA cytidine acetyltransferase [K14521; EC 2.3.1.-]
- l(1)G0020 (128700635): RNA cytidine acetyltransferase isoform X1 [K14521; EC 2.3.1.-]
- Rtc1 (128694372): RNA 3'-terminal phosphate cyclase-like protein [K11108]
- Pop4 (128690598): ribonuclease P protein subunit p29 isoform X2 [K03538; EC 3.1.26.5]
- Pop5 (128684841): ribonuclease P/MRP protein subunit POP5 [K03537; EC 3.1.26.5]
- Rpp25 (128694179): ribonuclease P protein subunit p25-like protein [K14525; EC 3.1.26.5]
- Rpp20 (128702887): ribonuclease P protein subunit p20 isoform X2 [K14527; EC 3.1.26.5]
- Rpp30 (128698375): ribonuclease P protein subunit p30 [K03539; EC 3.1.26.5]
- 128702487: ribonuclease P protein subunit p40 isoform X1 [K14530; EC 3.1.26.5]
- 138854668: uncharacterized protein [K14530; EC 3.1.26.5]
- 138855479: uncharacterized protein [K14530; EC 3.1.26.5]
- 128698419: putative exonuclease GOR [K14570; EC 3.1.-.-]
- 138851092: putative exonuclease GOR [K14570; EC 3.1.-.-]
- 128700654: oligoribonuclease, mitochondrial isoform X1 [K13288; EC 3.1.-.-]
- 128699886: 5'-3' exoribonuclease 1 isoform X1 [K12618; EC 3.1.13.-]
- Non1 (128689412): GTP-binding protein 4 [K06943]
- Ns2 (128690651): uncharacterized protein Ns2 [K14537]
- 128684058: midasin-like [K14572]
- 128684716: RNA-binding protein 28 [K14573]
- 128702630: RNA-binding protein NOB1 isoform X1 [K11883]
- Ran (128700709): GTP-binding nuclear protein Ran isoform X1 [K07936]
- emb (128693901): exportin-1 isoform X1 [K14290]
- Nmd3 (128699696): 60S ribosomal export protein NMD3 [K07562]
- 128686169: nuclear RNA export factor 1 isoform X1 [K14284]
- 128695660: nuclear RNA export factor 1 [K14284]
- Nxt1 (128701257): NTF2-related export protein 2 [K14285]
- eIF6 (128686735): eukaryotic translation initiation factor 6 [K03264]
- Sbds (128698508): ribosome maturation protein SBDS [K14574]
- 128690322: elongation factor-like GTPase 1 [K14536; EC 3.6.5.-]
- Ns3 (128699817): large subunit GTPase 1 homolog [K14539; EC 3.6.1.-]
- Ak6 (128699656): adenylate kinase isoenzyme 6 [K18532; EC 2.7.4.3]
- RIOK1 (128690954): serine/threonine-protein kinase RIO1 isoform X1 [K07178; EC 2.7.11.1]
- RIOK2 (128690601): uncharacterized protein RIOK2 isoform X2 [K07179; EC 2.7.11.1]
- 128706259: large subunit ribosomal RNA [K01982]
- 128684591: 5S ribosomal RNA [K01981]
- 128684601: 5S ribosomal RNA [K01981]
- 128684739: 5S ribosomal RNA [K01981]
- 128685139: 5S ribosomal RNA [K01981]
- 128685539: 5S ribosomal RNA [K01981]
- 128686244: 5S ribosomal RNA [K01981]
- 128686501: 5S ribosomal RNA [K01981]
- 128687077: 5S ribosomal RNA [K01981]
- 128687436: 5S ribosomal RNA [K01981]
- 128688976: 5S ribosomal RNA [K01981]
- 128689871: 5S ribosomal RNA [K01981]
- 128690983: 5S ribosomal RNA [K01981]
- 128691229: 5S ribosomal RNA [K01981]
- 128693101: 5S ribosomal RNA [K01981]
- 128693354: 5S ribosomal RNA [K01981]
- 128693602: 5S ribosomal RNA [K01981]
- 128693607: 5S ribosomal RNA [K01981]
- 128693804: 5S ribosomal RNA [K01981]
- 128694051: 5S ribosomal RNA [K01981]
- 128694533: 5S ribosomal RNA [K01981]
- 128694693: 5S ribosomal RNA [K01981]
- 128694787: 5S ribosomal RNA [K01981]
- 128695232: 5S ribosomal RNA [K01981]
- 128696205: 5S ribosomal RNA [K01981]
- 128696761: 5S ribosomal RNA [K01981]
- 128698849: 5S ribosomal RNA [K01981]
- 128699033: 5S ribosomal RNA [K01981]
- 128699533: 5S ribosomal RNA [K01981]
- 128699578: 5S ribosomal RNA [K01981]
- 128699622: 5S ribosomal RNA [K01981]
- 128701202: 5S ribosomal RNA [K01981]
- 128701921: 5S ribosomal RNA [K01981]
- 128702067: 5S ribosomal RNA [K01981]
- 128703536: 5S ribosomal RNA [K01981]
- 128703735: 5S ribosomal RNA [K01981]
- 128704304: 5S ribosomal RNA [K01981]
- 128704814: 5S ribosomal RNA [K01981]
- 128705404: 5S ribosomal RNA [K01981]
- 138851672: 5S ribosomal RNA [K01981]
- 138852145: 5S ribosomal RNA [K01981]
- 138852325: 5S ribosomal RNA [K01981]
- 138852589: 5S ribosomal RNA [K01981]
- 138852591: 5S ribosomal RNA [K01981]
- 138853500: 5S ribosomal RNA [K01981]
- 138854081: 5S ribosomal RNA [K01981]
- 138854834: 5S ribosomal RNA [K01981]
- 138855122: 5S ribosomal RNA [K01981]
- 138855271: 5S ribosomal RNA [K01981]
- 138855331: 5S ribosomal RNA [K01981]
